1-deoxy-D-xylulose 5-phosphate biosynthesis in Micromonospora deserti

Class: Metabolic intermediate biosynthesis. Proteins placed by automatic annotation (unreviewed entries).

Sub-pathway: 1-deoxy-D-xylulose 5-phosphate from D-glyceraldehyde 3-phosphate and pyruvate
Step 1 of 1: 1-deoxy-D-xylulose-5-phosphate synthase (EC 2.2.1.7). Genes: dxs (C1I99_18415, A0A2W2C9E6)
  D-glyceraldehyde 3-phosphate + pyruvate + H(+) = 1-deoxy-D-xylulose 5-phosphate + CO2 [RHEA:12605]
